One subsystem of ATCC31280 (hongzhonglu/AlphaGEM), a genome-scale metabolic model of Actinosynnema pretiosum: 125 reactions and 106 genes (part 1 of 2).

- ATP + CoA + fa6 => PPi + AMP + fa6coa in the cytosol. FACOAL160(ISO) (EC 6.2.1.3), encoded by 42197.4.peg.1057 or 42197.4.peg.4482 or 42197.4.peg.4590 or 42197.4.peg.5041 or 42197.4.peg.4126 or 42197.4.peg.6839 or 42197.4.peg.631 or 42197.4.peg.4466 or 42197.4.peg.3721.
- 2 H+ + CoA + 14-methyl-pentadecanoyl-ACP <=> fa6coa + ACP in the cytosol. 14-methyl-pentadecanoyl-ACP:[acyl-carrier-protein] transferase (EC 2.3.1.0), encoded by 42197.4.peg.4684 or 42197.4.peg.2782 or 42197.4.peg.1320 or 42197.4.peg.2783 or 42197.4.peg.4468 or 42197.4.peg.4740 or 42197.4.peg.4564 or 42197.4.peg.4884 or 42197.4.peg.3375 or 42197.4.peg.4110 or 42197.4.peg.4470 or 42197.4.peg.2767 or 42197.4.peg.2781 or 42197.4.peg.3379 or 42197.4.peg.2768 or 42197.4.peg.5039 or 42197.4.peg.3288 or 42197.4.peg.5096 or 42197.4.peg.4471 or 42197.4.peg.4113 or 42197.4.peg.4111 or 42197.4.peg.3287 or 42197.4.peg.1719 or 42197.4.peg.4560 or 42197.4.peg.5038 or 42197.4.peg.3971 or 42197.4.peg.4204 or 42197.4.peg.4467 or 42197.4.peg.2784 or 42197.4.peg.3377 or 42197.4.peg.4175 or 42197.4.peg.3373 or 42197.4.peg.3306 or 42197.4.peg.4885 or 42197.4.peg.4883 or 42197.4.peg.4562 or 42197.4.peg.3374 or 42197.4.peg.4563 or 42197.4.peg.3378 or 42197.4.peg.4741 or 42197.4.peg.3980 or 42197.4.peg.4559 or 42197.4.peg.2769 or 42197.4.peg.3307 or 42197.4.peg.2775 or 42197.4.peg.4112 or 42197.4.peg.3376 or 42197.4.peg.4565 or 42197.4.peg.4472 or 42197.4.peg.2770 or 42197.4.peg.3380.
- fa6coa + extagi160[c0] => H+ + CoA + tagi160[c0] in the cytosol. isoC16tag, no gene assigned.
- CoA + Myristoyl-ACP <=> Myristoyl-CoA + ACP in the cytosol. Acyl carrier protein acetyltransferase, encoded by 42197.4.peg.3376 or 42197.4.peg.4112 or 42197.4.peg.4565 or 42197.4.peg.4472 or 42197.4.peg.2770 or 42197.4.peg.3380 or 42197.4.peg.2769 or 42197.4.peg.2775 or 42197.4.peg.3307 or 42197.4.peg.4883 or 42197.4.peg.3378 or 42197.4.peg.3980 or 42197.4.peg.4741 or 42197.4.peg.4559 or 42197.4.peg.4562 or 42197.4.peg.3374 or 42197.4.peg.4563 or 42197.4.peg.3377 or 42197.4.peg.2784 or 42197.4.peg.4467 or 42197.4.peg.3306 or 42197.4.peg.4885 or 42197.4.peg.4175 or 42197.4.peg.3373 or 42197.4.peg.4113 or 42197.4.peg.4111 or 42197.4.peg.1719 or 42197.4.peg.3287 or 42197.4.peg.4471 or 42197.4.peg.5096 or 42197.4.peg.4204 or 42197.4.peg.4560 or 42197.4.peg.5038 or 42197.4.peg.3971 or 42197.4.peg.2768 or 42197.4.peg.2781 or 42197.4.peg.3379 or 42197.4.peg.3288 or 42197.4.peg.5039 or 42197.4.peg.4470 or 42197.4.peg.4110 or 42197.4.peg.2767 or 42197.4.peg.1320 or 42197.4.peg.2782 or 42197.4.peg.4468 or 42197.4.peg.2783 or 42197.4.peg.4684 or 42197.4.peg.4740 or 42197.4.peg.4564 or 42197.4.peg.4884 or 42197.4.peg.3375.
- Myristoyl-CoA + extag140[c0] => H+ + CoA + tag140[c0] in the cytosol. C14tag, no gene assigned.
- H+ + CoA + Octodecanoyl-ACP <=> ACP + strcoa in the cytosol. stearyl-ACP:[acyl-carrier-protein] transferase (EC 2.3.1.3), encoded by 42197.4.peg.3377 or 42197.4.peg.4467 or 42197.4.peg.2784 or 42197.4.peg.4885 or 42197.4.peg.3306 or 42197.4.peg.3373 or 42197.4.peg.4175 or 42197.4.peg.4883 or 42197.4.peg.3378 or 42197.4.peg.4741 or 42197.4.peg.3980 or 42197.4.peg.4559 or 42197.4.peg.4563 or 42197.4.peg.4562 or 42197.4.peg.3374 or 42197.4.peg.2769 or 42197.4.peg.2775 or 42197.4.peg.3307 or 42197.4.peg.3376 or 42197.4.peg.4112 or 42197.4.peg.2770 or 42197.4.peg.3380 or 42197.4.peg.4472 or 42197.4.peg.4565 or 42197.4.peg.4468 or 42197.4.peg.2783 or 42197.4.peg.1320 or 42197.4.peg.2782 or 42197.4.peg.4684 or 42197.4.peg.4564 or 42197.4.peg.4884 or 42197.4.peg.3375 or 42197.4.peg.4740 or 42197.4.peg.4470 or 42197.4.peg.4110 or 42197.4.peg.2767 or 42197.4.peg.2768 or 42197.4.peg.3379 or 42197.4.peg.2781 or 42197.4.peg.3288 or 42197.4.peg.5039 or 42197.4.peg.3287 or 42197.4.peg.1719 or 42197.4.peg.4111 or 42197.4.peg.4113 or 42197.4.peg.5096 or 42197.4.peg.4471 or 42197.4.peg.4204 or 42197.4.peg.3971 or 42197.4.peg.5038 or 42197.4.peg.4560.
- 2 H+ + CoA + 13-methyl-tetra-decanoyl-ACP <=> ACP + fa3coa in the cytosol. 13-methyl-tetra-decanoyl-ACP:[acyl-carrier-protein] transferase (EC 2.3.1.0), encoded by 42197.4.peg.4564 or 42197.4.peg.4884 or 42197.4.peg.3375 or 42197.4.peg.4740 or 42197.4.peg.4468 or 42197.4.peg.2783 or 42197.4.peg.1320 or 42197.4.peg.2782 or 42197.4.peg.4684 or 42197.4.peg.2767 or 42197.4.peg.4470 or 42197.4.peg.4110 or 42197.4.peg.3288 or 42197.4.peg.5039 or 42197.4.peg.2768 or 42197.4.peg.3379 or 42197.4.peg.2781 or 42197.4.peg.4204 or 42197.4.peg.3971 or 42197.4.peg.5038 or 42197.4.peg.4560 or 42197.4.peg.3287 or 42197.4.peg.1719 or 42197.4.peg.4113 or 42197.4.peg.4111 or 42197.4.peg.4471 or 42197.4.peg.5096 or 42197.4.peg.4885 or 42197.4.peg.3306 or 42197.4.peg.3373 or 42197.4.peg.4175 or 42197.4.peg.3377 or 42197.4.peg.4467 or 42197.4.peg.2784 or 42197.4.peg.3378 or 42197.4.peg.4741 or 42197.4.peg.3980 or 42197.4.peg.4559 or 42197.4.peg.4563 or 42197.4.peg.3374 or 42197.4.peg.4562 or 42197.4.peg.4883 or 42197.4.peg.2775 or 42197.4.peg.3307 or 42197.4.peg.2769 or 42197.4.peg.3380 or 42197.4.peg.2770 or 42197.4.peg.4472 or 42197.4.peg.4565 or 42197.4.peg.3376 or 42197.4.peg.4112.
- fa3coa + extagi150[c0] => H+ + CoA + tagi150[c0] in the cytosol. isoC15tag, no gene assigned.
- ACP + 2-Methylbutyryl-CoA <=> H+ + CoA + 2-methylbutyryl-ACP in the cytosol. 2-methylbutanoyl-CoA:[acyl-carrier-protein] transferase (EC 2.3.1.0), encoded by 42197.4.peg.2767 or 42197.4.peg.4470 or 42197.4.peg.4110 or 42197.4.peg.3375 or 42197.4.peg.4884 or 42197.4.peg.4564 or 42197.4.peg.4740 or 42197.4.peg.4468 or 42197.4.peg.2783 or 42197.4.peg.2782 or 42197.4.peg.1320 or 42197.4.peg.4684 or 42197.4.peg.4204 or 42197.4.peg.3971 or 42197.4.peg.5038 or 42197.4.peg.4560 or 42197.4.peg.1719 or 42197.4.peg.3287 or 42197.4.peg.4113 or 42197.4.peg.4111 or 42197.4.peg.4471 or 42197.4.peg.5096 or 42197.4.peg.3288 or 42197.4.peg.5039 or 42197.4.peg.2768 or 42197.4.peg.3379 or 42197.4.peg.2781 or 42197.4.peg.3378 or 42197.4.peg.4741 or 42197.4.peg.3980 or 42197.4.peg.4559 or 42197.4.peg.4563 or 42197.4.peg.4562 or 42197.4.peg.3374 or 42197.4.peg.4883 or 42197.4.peg.4885 or 42197.4.peg.3306 or 42197.4.peg.3373 or 42197.4.peg.4175 or 42197.4.peg.3377 or 42197.4.peg.4467 or 42197.4.peg.2784 or 42197.4.peg.4472 or 42197.4.peg.2770 or 42197.4.peg.3380 or 42197.4.peg.4565 or 42197.4.peg.3376 or 42197.4.peg.4112 or 42197.4.peg.2775 or 42197.4.peg.3307 or 42197.4.peg.2769.
- Malonyl-acyl-carrierprotein- + 2-methylbutyryl-ACP => CO2 + ACP + 4-methyl-3-oxo-hexanoyl-ACP in the cytosol. 4-methyl-3-oxo-hexanoyl-ACP:malonyl-[acyl-carrier-protein] C-acyltransferase (decarboxylating) (EC 2.3.1.0), encoded by (42197.4.peg.1317 or 42197.4.peg.5042) and (42197.4.peg.3237 or 42197.4.peg.1319 or 42197.4.peg.3239).
- ACP + Isobutyryl-CoA <=> H+ + CoA + isobutyryl-ACP in the cytosol. 2-methylpropionyl-CoA:[acyl-carrier-protein] transferase (EC 2.3.1.0), encoded by 42197.4.peg.4467 or 42197.4.peg.2784 or 42197.4.peg.3377 or 42197.4.peg.3373 or 42197.4.peg.4175 or 42197.4.peg.4885 or 42197.4.peg.3306 or 42197.4.peg.4883 or 42197.4.peg.4563 or 42197.4.peg.4562 or 42197.4.peg.3374 or 42197.4.peg.3378 or 42197.4.peg.4559 or 42197.4.peg.3980 or 42197.4.peg.4741 or 42197.4.peg.2769 or 42197.4.peg.3307 or 42197.4.peg.2775 or 42197.4.peg.4112 or 42197.4.peg.3376 or 42197.4.peg.2770 or 42197.4.peg.4472 or 42197.4.peg.3380 or 42197.4.peg.4565 or 42197.4.peg.4684 or 42197.4.peg.2783 or 42197.4.peg.4468 or 42197.4.peg.1320 or 42197.4.peg.2782 or 42197.4.peg.4884 or 42197.4.peg.4564 or 42197.4.peg.3375 or 42197.4.peg.4740 or 42197.4.peg.4110 or 42197.4.peg.4470 or 42197.4.peg.2767 or 42197.4.peg.3379 or 42197.4.peg.2781 or 42197.4.peg.2768 or 42197.4.peg.5039 or 42197.4.peg.3288 or 42197.4.peg.5096 or 42197.4.peg.4471 or 42197.4.peg.3287 or 42197.4.peg.1719 or 42197.4.peg.4113 or 42197.4.peg.4111 or 42197.4.peg.3971 or 42197.4.peg.5038 or 42197.4.peg.4560 or 42197.4.peg.4204.
- Malonyl-acyl-carrierprotein- + isobutyryl-ACP => CO2 + ACP + 4-methyl-3-oxo-pentanoyl-ACP in the cytosol. 2-methylpropionyl-ACP:malonyl-[acyl-carrier-protein] C-acyltransferase (decarboxylating) (EC 2.3.1.0), encoded by (42197.4.peg.5042 or 42197.4.peg.1317) and (42197.4.peg.3237 or 42197.4.peg.1319 or 42197.4.peg.3239).
- H+ + CoA + hexadecanoyl-acp <=> ACP + Palmitoyl-CoA in the cytosol. Acyl carrier protein acetyltransferase, encoded by 42197.4.peg.4112 or 42197.4.peg.3376 or 42197.4.peg.2770 or 42197.4.peg.4472 or 42197.4.peg.3380 or 42197.4.peg.4565 or 42197.4.peg.2769 or 42197.4.peg.3307 or 42197.4.peg.2775 or 42197.4.peg.4883 or 42197.4.peg.4563 or 42197.4.peg.4562 or 42197.4.peg.3374 or 42197.4.peg.4741 or 42197.4.peg.3378 or 42197.4.peg.3980 or 42197.4.peg.4559 or 42197.4.peg.4467 or 42197.4.peg.2784 or 42197.4.peg.3377 or 42197.4.peg.3373 or 42197.4.peg.4175 or 42197.4.peg.4885 or 42197.4.peg.3306 or 42197.4.peg.5096 or 42197.4.peg.4471 or 42197.4.peg.3287 or 42197.4.peg.1719 or 42197.4.peg.4113 or 42197.4.peg.4111 or 42197.4.peg.3971 or 42197.4.peg.5038 or 42197.4.peg.4560 or 42197.4.peg.4204 or 42197.4.peg.3379 or 42197.4.peg.2781 or 42197.4.peg.2768 or 42197.4.peg.5039 or 42197.4.peg.3288 or 42197.4.peg.4110 or 42197.4.peg.4470 or 42197.4.peg.2767 or 42197.4.peg.4684 or 42197.4.peg.2783 or 42197.4.peg.4468 or 42197.4.peg.1320 or 42197.4.peg.2782 or 42197.4.peg.4884 or 42197.4.peg.4564 or 42197.4.peg.3375 or 42197.4.peg.4740.
- 2 H+ + CoA + 14-methyl-hexa-decanoyl-ACP <=> ACP + fa12coa in the cytosol. 14-methyl-hexa-decanoyl-ACP:[acyl-carrier-protein] transferase (EC 2.3.1.0), encoded by 42197.4.peg.2775 or 42197.4.peg.3307 or 42197.4.peg.2769 or 42197.4.peg.4565 or 42197.4.peg.4472 or 42197.4.peg.2770 or 42197.4.peg.3380 or 42197.4.peg.3376 or 42197.4.peg.4112 or 42197.4.peg.3306 or 42197.4.peg.4885 or 42197.4.peg.4175 or 42197.4.peg.3373 or 42197.4.peg.3377 or 42197.4.peg.4467 or 42197.4.peg.2784 or 42197.4.peg.3378 or 42197.4.peg.3980 or 42197.4.peg.4559 or 42197.4.peg.4741 or 42197.4.peg.4562 or 42197.4.peg.3374 or 42197.4.peg.4563 or 42197.4.peg.4883 or 42197.4.peg.3288 or 42197.4.peg.5039 or 42197.4.peg.2768 or 42197.4.peg.2781 or 42197.4.peg.3379 or 42197.4.peg.4204 or 42197.4.peg.5038 or 42197.4.peg.4560 or 42197.4.peg.3971 or 42197.4.peg.4113 or 42197.4.peg.4111 or 42197.4.peg.3287 or 42197.4.peg.1719 or 42197.4.peg.5096 or 42197.4.peg.4471 or 42197.4.peg.4740 or 42197.4.peg.4884 or 42197.4.peg.3375 or 42197.4.peg.4564 or 42197.4.peg.2782 or 42197.4.peg.1320 or 42197.4.peg.4468 or 42197.4.peg.2783 or 42197.4.peg.4684 or 42197.4.peg.2767 or 42197.4.peg.4470 or 42197.4.peg.4110.
- fa12coa + extagai170[c0] => H+ + CoA + tagai170[c0] in the cytosol. aisoC17tag, no gene assigned.
- H+ + ACP + Malonyl-CoA <=> CoA + Malonyl-acyl-carrierprotein- in the cytosol. Malonyl CoA acyl carrier protein S malonyltransferase (EC 2.3.1.39, 2.3.1.85, 2.3.1.86), encoded by 42197.4.peg.2767 or 42197.4.peg.4110 or 42197.4.peg.4470 or 42197.4.peg.4740 or 42197.4.peg.3375 or 42197.4.peg.4884 or 42197.4.peg.4564 or 42197.4.peg.4684 or 42197.4.peg.2782 or 42197.4.peg.1320 or 42197.4.peg.4468 or 42197.4.peg.2783 or 42197.4.peg.4560 or 42197.4.peg.5038 or 42197.4.peg.3971 or 42197.4.peg.4204 or 42197.4.peg.5096 or 42197.4.peg.4471 or 42197.4.peg.4113 or 42197.4.peg.4111 or 42197.4.peg.1719 or 42197.4.peg.3287 or 42197.4.peg.5039 or 42197.4.peg.3288 or 42197.4.peg.2781 or 42197.4.peg.3379 or 42197.4.peg.2768 or 42197.4.peg.3374 or 42197.4.peg.4562 or 42197.4.peg.4563 or 42197.4.peg.3378 or 42197.4.peg.3980 or 42197.4.peg.4741 or 42197.4.peg.4559 or 42197.4.peg.4883 or 42197.4.peg.4175 or 42197.4.peg.3373 or 42197.4.peg.3306 or 42197.4.peg.4885 or 42197.4.peg.4467 or 42197.4.peg.2784 or 42197.4.peg.3377 or 42197.4.peg.4565 or 42197.4.peg.2770 or 42197.4.peg.4472 or 42197.4.peg.3380 or 42197.4.peg.4112 or 42197.4.peg.3376 or 42197.4.peg.3307 or 42197.4.peg.2775 or 42197.4.peg.2769.
- 7-methyl-octanoyl-ACP + Malonyl-acyl-carrierprotein- => CO2 + ACP + 9-methyl-3-oxo-decanoyl-ACP in the cytosol. 7-methyl-octanoyl-ACP:malonyl-[acyl-carrier-protein] C-acyltransferase (decarboxylating) (EC 2.3.1.0), encoded by (42197.4.peg.3237 or 42197.4.peg.1319 or 42197.4.peg.3239) and (42197.4.peg.5042 or 42197.4.peg.1317).
- 2 H+ + CoA + 12-methyl-tetra-decanoyl-ACP <=> ACP + fa4coa in the cytosol. 12-methyl-tetra-decanoyl-ACP:[acyl-carrier-protein] transferase (EC 2.3.1.0), encoded by 42197.4.peg.2767 or 42197.4.peg.4470 or 42197.4.peg.4110 or 42197.4.peg.4884 or 42197.4.peg.4564 or 42197.4.peg.3375 or 42197.4.peg.4740 or 42197.4.peg.2783 or 42197.4.peg.4468 or 42197.4.peg.2782 or 42197.4.peg.1320 or 42197.4.peg.4684 or 42197.4.peg.4204 or 42197.4.peg.3971 or 42197.4.peg.4560 or 42197.4.peg.5038 or 42197.4.peg.3287 or 42197.4.peg.1719 or 42197.4.peg.4113 or 42197.4.peg.4111 or 42197.4.peg.4471 or 42197.4.peg.5096 or 42197.4.peg.3288 or 42197.4.peg.5039 or 42197.4.peg.2768 or 42197.4.peg.3379 or 42197.4.peg.2781 or 42197.4.peg.3980 or 42197.4.peg.3378 or 42197.4.peg.4741 or 42197.4.peg.4559 or 42197.4.peg.4563 or 42197.4.peg.4562 or 42197.4.peg.3374 or 42197.4.peg.4883 or 42197.4.peg.4885 or 42197.4.peg.3306 or 42197.4.peg.3373 or 42197.4.peg.4175 or 42197.4.peg.3377 or 42197.4.peg.2784 or 42197.4.peg.4467 or 42197.4.peg.4472 or 42197.4.peg.2770 or 42197.4.peg.3380 or 42197.4.peg.4565 or 42197.4.peg.3376 or 42197.4.peg.4112 or 42197.4.peg.2775 or 42197.4.peg.3307 or 42197.4.peg.2769.
- fa4coa + extagai150[c0] => H+ + CoA + tagai150[c0] in the cytosol. aisoC15tag, no gene assigned.
- 2 H+ + CoA + 12-methyl-tridecanoyl-ACP <=> ACP + fa1coa in the cytosol. 12-methyl-tridecanoyl-ACP:[acyl-carrier-protein] transferase (EC 2.3.1.0), encoded by 42197.4.peg.4472 or 42197.4.peg.2770 or 42197.4.peg.3380 or 42197.4.peg.4565 or 42197.4.peg.4112 or 42197.4.peg.3376 or 42197.4.peg.3307 or 42197.4.peg.2775 or 42197.4.peg.2769 or 42197.4.peg.4563 or 42197.4.peg.4562 or 42197.4.peg.3374 or 42197.4.peg.3378 or 42197.4.peg.4741 or 42197.4.peg.3980 or 42197.4.peg.4559 or 42197.4.peg.4883 or 42197.4.peg.3373 or 42197.4.peg.4175 or 42197.4.peg.4885 or 42197.4.peg.3306 or 42197.4.peg.2784 or 42197.4.peg.4467 or 42197.4.peg.3377 or 42197.4.peg.3971 or 42197.4.peg.5038 or 42197.4.peg.4560 or 42197.4.peg.4204 or 42197.4.peg.4471 or 42197.4.peg.5096 or 42197.4.peg.1719 or 42197.4.peg.3287 or 42197.4.peg.4113 or 42197.4.peg.4111 or 42197.4.peg.5039 or 42197.4.peg.3288 or 42197.4.peg.3379 or 42197.4.peg.2781 or 42197.4.peg.2768 or 42197.4.peg.2767 or 42197.4.peg.4110 or 42197.4.peg.4470 or 42197.4.peg.4884 or 42197.4.peg.3375 or 42197.4.peg.4564 or 42197.4.peg.4740 or 42197.4.peg.4684 or 42197.4.peg.2783 or 42197.4.peg.4468 or 42197.4.peg.2782 or 42197.4.peg.1320.
- ACP + Acetyl-CoA <=> CoA + Acetyl-ACP in the cytosol. acetyl-CoA:[acyl-carrier-protein] S-acetyltransferase (EC 2.3.1.179, 2.3.1.180, 2.3.1.38), encoded by (42197.4.peg.1319 or 42197.4.peg.3237 or 42197.4.peg.3239) and (42197.4.peg.5042 or 42197.4.peg.1317).
- Malonyl-acyl-carrierprotein- + Acetyl-ACP => CO2 + ACP + Acetoacetyl-ACP in the cytosol. Acyl acyl carrier protein malonyl acyl carrier protein C acyltransferase decarboxylating (EC 2.3.1.179, 2.3.1.180, 2.3.1.41), encoded by ((42197.4.peg.1317 or 42197.4.peg.5042) and (42197.4.peg.3237 or 42197.4.peg.1319 or 42197.4.peg.3239)) or 42197.4.peg.6113.
- NADP + (R)-3-Hydroxybutanoyl-[acyl-carrier protein] <=> NADPH + Acetoacetyl-ACP in the cytosol. (3R)-3-Hydroxybutanoyl-[acyl-carrier protein]:NADP+ oxidoreductase (EC 1.1.1.100, 2.3.1.85, 2.3.1.86), encoded by 42197.4.peg.7132 or 42197.4.peg.5937 or 42197.4.peg.2020 or 42197.4.peg.2504 or 42197.4.peg.3310 or 42197.4.peg.5224 or 42197.4.peg.402 or 42197.4.peg.3099 or 42197.4.peg.2477 or 42197.4.peg.7112 or 42197.4.peg.4516 or 42197.4.peg.4757 or 42197.4.peg.4062 or 42197.4.peg.4739 or 42197.4.peg.3013 or 42197.4.peg.4760 or 42197.4.peg.4073 or 42197.4.peg.2472 or 42197.4.peg.1608 or 42197.4.peg.354 or 42197.4.peg.5037 or 42197.4.peg.5306 or 42197.4.peg.5314 or 42197.4.peg.1610 or 42197.4.peg.2691 or 42197.4.peg.7076 or 42197.4.peg.839.
- 2 H+ + CoA + 15-methyl-hexa-decanoyl-ACP <=> ACP + fa11coa in the cytosol. 15-methyl-hexa-decanoyl-ACP:[acyl-carrier-protein] transferase (EC 2.3.1.0), encoded by 42197.4.peg.4110 or 42197.4.peg.4470 or 42197.4.peg.2767 or 42197.4.peg.4684 or 42197.4.peg.2782 or 42197.4.peg.1320 or 42197.4.peg.2783 or 42197.4.peg.4468 or 42197.4.peg.4740 or 42197.4.peg.4884 or 42197.4.peg.3375 or 42197.4.peg.4564 or 42197.4.peg.5096 or 42197.4.peg.4471 or 42197.4.peg.4111 or 42197.4.peg.4113 or 42197.4.peg.1719 or 42197.4.peg.3287 or 42197.4.peg.5038 or 42197.4.peg.4560 or 42197.4.peg.3971 or 42197.4.peg.4204 or 42197.4.peg.2781 or 42197.4.peg.3379 or 42197.4.peg.2768 or 42197.4.peg.5039 or 42197.4.peg.3288 or 42197.4.peg.4883 or 42197.4.peg.4562 or 42197.4.peg.3374 or 42197.4.peg.4563 or 42197.4.peg.3378 or 42197.4.peg.3980 or 42197.4.peg.4741 or 42197.4.peg.4559 or 42197.4.peg.2784 or 42197.4.peg.4467 or 42197.4.peg.3377 or 42197.4.peg.4175 or 42197.4.peg.3373 or 42197.4.peg.3306 or 42197.4.peg.4885 or 42197.4.peg.4112 or 42197.4.peg.3376 or 42197.4.peg.4565 or 42197.4.peg.3380 or 42197.4.peg.2770 or 42197.4.peg.4472 or 42197.4.peg.2769 or 42197.4.peg.3307 or 42197.4.peg.2775.
- fa11coa + extagi140[c0] => H+ + CoA + tagi140[c0] in the cytosol. isoC14tag, no gene assigned.
- fa11coa + extagi170[c0] => H+ + CoA + tagi170[c0] in the cytosol. isoC17tag, no gene assigned.
- ACP + Isovaleryl-CoA <=> H+ + CoA + isovaleryl-ACP in the cytosol. 3-methylbutanoyl-CoA:[acyl-carrier-protein] transferase (EC 2.3.1.0), encoded by 42197.4.peg.4110 or 42197.4.peg.4470 or 42197.4.peg.2767 or 42197.4.peg.4684 or 42197.4.peg.4468 or 42197.4.peg.2783 or 42197.4.peg.2782 or 42197.4.peg.1320 or 42197.4.peg.4564 or 42197.4.peg.4884 or 42197.4.peg.3375 or 42197.4.peg.4740 or 42197.4.peg.4471 or 42197.4.peg.5096 or 42197.4.peg.1719 or 42197.4.peg.3287 or 42197.4.peg.4111 or 42197.4.peg.4113 or 42197.4.peg.3971 or 42197.4.peg.4560 or 42197.4.peg.5038 or 42197.4.peg.4204 or 42197.4.peg.3379 or 42197.4.peg.2781 or 42197.4.peg.2768 or 42197.4.peg.5039 or 42197.4.peg.3288 or 42197.4.peg.4883 or 42197.4.peg.4563 or 42197.4.peg.4562 or 42197.4.peg.3374 or 42197.4.peg.3378 or 42197.4.peg.4741 or 42197.4.peg.3980 or 42197.4.peg.4559 or 42197.4.peg.4467 or 42197.4.peg.2784 or 42197.4.peg.3377 or 42197.4.peg.3373 or 42197.4.peg.4175 or 42197.4.peg.4885 or 42197.4.peg.3306 or 42197.4.peg.4112 or 42197.4.peg.3376 or 42197.4.peg.2770 or 42197.4.peg.3380 or 42197.4.peg.4472 or 42197.4.peg.4565 or 42197.4.peg.2769 or 42197.4.peg.3307 or 42197.4.peg.2775.
- Malonyl-acyl-carrierprotein- + isovaleryl-ACP => CO2 + ACP + 5-methyl-3-oxo-hexanoyl-ACP in the cytosol. 3-methylbutanoyl-ACP:malonyl-[acyl-carrier-protein] C-acyltransferase (decarboxylating) (EC 2.3.1.0), encoded by (42197.4.peg.5042 or 42197.4.peg.1317) and (42197.4.peg.3239 or 42197.4.peg.3237 or 42197.4.peg.1319).
- H+ + NADPH + 5-methyl-3-oxo-hexanoyl-ACP <=> NADP + 5-methyl-3-hydroxy-hexanoyl-ACP in the cytosol. 5-methyl-3-oxo-hexanoyl-ACP:NADP+ oxidoreductase (EC 1.1.1.0), encoded by 42197.4.peg.1608 or 42197.4.peg.354 or 42197.4.peg.5037 or 42197.4.peg.5306 or 42197.4.peg.1610 or 42197.4.peg.5314 or 42197.4.peg.7076 or 42197.4.peg.839 or 42197.4.peg.2691 or 42197.4.peg.3013 or 42197.4.peg.4760 or 42197.4.peg.2472 or 42197.4.peg.4073 or 42197.4.peg.5224 or 42197.4.peg.402 or 42197.4.peg.3099 or 42197.4.peg.4516 or 42197.4.peg.7112 or 42197.4.peg.2477 or 42197.4.peg.4757 or 42197.4.peg.4062 or 42197.4.peg.4739 or 42197.4.peg.7132 or 42197.4.peg.5937 or 42197.4.peg.2504 or 42197.4.peg.2020 or 42197.4.peg.3310.
- H+ + NADPH + 9-methyl-3-oxo-decanoyl-ACP <=> NADP + 9-methyl-3-hydroxy-decanoyl-ACP in the cytosol. 9-methyl-3-oxo-decanoyl-ACP:NADP+ oxidoreductase (EC 1.1.1.0), encoded by 42197.4.peg.5224 or 42197.4.peg.402 or 42197.4.peg.3099 or 42197.4.peg.7112 or 42197.4.peg.4516 or 42197.4.peg.2477 or 42197.4.peg.4757 or 42197.4.peg.4739 or 42197.4.peg.4062 or 42197.4.peg.7132 or 42197.4.peg.5937 or 42197.4.peg.2020 or 42197.4.peg.3310 or 42197.4.peg.2504 or 42197.4.peg.1608 or 42197.4.peg.354 or 42197.4.peg.5037 or 42197.4.peg.5306 or 42197.4.peg.1610 or 42197.4.peg.5314 or 42197.4.peg.839 or 42197.4.peg.7076 or 42197.4.peg.2691 or 42197.4.peg.3013 or 42197.4.peg.4760 or 42197.4.peg.4073 or 42197.4.peg.2472.
- Malonyl-acyl-carrierprotein- + 6-methyl-octanoyl-ACP => CO2 + ACP + 8-methyl-3-oxo-decanoyl-ACP in the cytosol. 6-methyl-octanoyl-ACP:malonyl-[acyl-carrier-protein] C-acyltransferase (decarboxylating) (EC 2.3.1.0), encoded by (42197.4.peg.1317 or 42197.4.peg.5042) and (42197.4.peg.3239 or 42197.4.peg.1319 or 42197.4.peg.3237).
- H+ + NADPH + 8-methyl-3-oxo-decanoyl-ACP <=> NADP + 8-methyl-3-hydroxy-decanoyl-ACP in the cytosol. 8-methyl-3-oxo-decanoyl-ACP:NADP+ oxidoreductase (EC 1.1.1.0), encoded by 42197.4.peg.7132 or 42197.4.peg.5937 or 42197.4.peg.2020 or 42197.4.peg.2504 or 42197.4.peg.3310 or 42197.4.peg.5224 or 42197.4.peg.3099 or 42197.4.peg.402 or 42197.4.peg.2477 or 42197.4.peg.7112 or 42197.4.peg.4757 or 42197.4.peg.4516 or 42197.4.peg.4739 or 42197.4.peg.4062 or 42197.4.peg.3013 or 42197.4.peg.4760 or 42197.4.peg.2472 or 42197.4.peg.4073 or 42197.4.peg.1608 or 42197.4.peg.354 or 42197.4.peg.5037 or 42197.4.peg.5306 or 42197.4.peg.5314 or 42197.4.peg.1610 or 42197.4.peg.7076 or 42197.4.peg.2691 or 42197.4.peg.839.
- Malonyl-acyl-carrierprotein- + 13-methyl-tetra-decanoyl-ACP => CO2 + ACP + 15-methyl-3-oxo-hexa-decanoyl-ACP in the cytosol. 13-methyl-tetra-decanoyl-ACP:malonyl-[acyl-carrier-protein] C-acyltransferase (decarboxylating) (EC 2.3.1.0), encoded by (42197.4.peg.5042 or 42197.4.peg.1317) and (42197.4.peg.1319 or 42197.4.peg.3237 or 42197.4.peg.3239).
- H+ + NADPH + 15-methyl-3-oxo-hexa-decanoyl-ACP <=> NADP + 15-methyl-3-hydroxy-hexa-decanoyl-ACP in the cytosol. 15-methyl-3-oxo-hexa-decanoyl-ACP:NADP+ oxidoreductase (EC 1.1.1.0), encoded by 42197.4.peg.1608 or 42197.4.peg.354 or 42197.4.peg.5037 or 42197.4.peg.839 or 42197.4.peg.7076 or 42197.4.peg.2691 or 42197.4.peg.5306 or 42197.4.peg.5314 or 42197.4.peg.1610 or 42197.4.peg.4760 or 42197.4.peg.3013 or 42197.4.peg.4073 or 42197.4.peg.2472 or 42197.4.peg.5224 or 42197.4.peg.4757 or 42197.4.peg.7112 or 42197.4.peg.2477 or 42197.4.peg.4516 or 42197.4.peg.3099 or 42197.4.peg.402 or 42197.4.peg.4739 or 42197.4.peg.4062 or 42197.4.peg.5937 or 42197.4.peg.7132 or 42197.4.peg.2020 or 42197.4.peg.2504 or 42197.4.peg.3310.
- Malonyl-acyl-carrierprotein- + 11-methyl-dodecanoyl-ACP => CO2 + ACP + 13-methyl-3-oxo-tetra-decanoyl-ACP in the cytosol. 11-methyl-dodecanoyl-ACP:malonyl-[acyl-carrier-protein] C-acyltransferase (decarboxylating) (EC 2.3.1.0), encoded by (42197.4.peg.1317 or 42197.4.peg.5042) and (42197.4.peg.3239 or 42197.4.peg.3237 or 42197.4.peg.1319).
- H+ + NADPH + 13-methyl-3-oxo-tetra-decanoyl-ACP <=> NADP + 13-methyl-3-hydroxy-tetra-decanoyl-ACP in the cytosol. 13-methyl-3-oxo-tetra-decanoyl-ACP:NADP+ oxidoreductase (EC 1.1.1.0), encoded by 42197.4.peg.4073 or 42197.4.peg.2472 or 42197.4.peg.4760 or 42197.4.peg.3013 or 42197.4.peg.5037 or 42197.4.peg.7076 or 42197.4.peg.2691 or 42197.4.peg.839 or 42197.4.peg.5306 or 42197.4.peg.1610 or 42197.4.peg.5314 or 42197.4.peg.1608 or 42197.4.peg.354 or 42197.4.peg.2504 or 42197.4.peg.2020 or 42197.4.peg.3310 or 42197.4.peg.5937 or 42197.4.peg.7132 or 42197.4.peg.7112 or 42197.4.peg.4757 or 42197.4.peg.2477 or 42197.4.peg.4516 or 42197.4.peg.3099 or 42197.4.peg.402 or 42197.4.peg.4062 or 42197.4.peg.4739 or 42197.4.peg.5224.
- Malonyl-acyl-carrierprotein- + Butyryl-ACP => CO2 + ACP + 3-Oxohexanoyl-[acp] in the cytosol. butyryl acyl carrier protein malonyl acyl carrier protein C acyltransferase decarboxylating (EC 2.3.1.179, 2.3.1.180, 2.3.1.41), encoded by ((42197.4.peg.5042 or 42197.4.peg.1317) and (42197.4.peg.3237 or 42197.4.peg.1319 or 42197.4.peg.3239)) or 42197.4.peg.6113.
- NADP + D-3-Hydroxyhexanoyl-[acp] <=> NADPH + 3-Oxohexanoyl-[acp] in the cytosol. (3R)-3-Hydroxyhexanoyl-[acyl-carrier-protein]:NADP+ oxidoreductase (EC 1.1.1.100, 2.3.1.85, 2.3.1.86), encoded by 42197.4.peg.4073 or 42197.4.peg.2472 or 42197.4.peg.4760 or 42197.4.peg.3013 or 42197.4.peg.5037 or 42197.4.peg.7076 or 42197.4.peg.2691 or 42197.4.peg.839 or 42197.4.peg.5306 or 42197.4.peg.1610 or 42197.4.peg.5314 or 42197.4.peg.1608 or 42197.4.peg.354 or 42197.4.peg.3310 or 42197.4.peg.2020 or 42197.4.peg.2504 or 42197.4.peg.5937 or 42197.4.peg.7132 or 42197.4.peg.7112 or 42197.4.peg.2477 or 42197.4.peg.4516 or 42197.4.peg.4757 or 42197.4.peg.402 or 42197.4.peg.3099 or 42197.4.peg.4062 or 42197.4.peg.4739 or 42197.4.peg.5224.
- H+ + Malonyl-acyl-carrierprotein- + Hexanoyl-ACP => CO2 + ACP + 3-oxooctanoyl-acp in the cytosol. hexanoyl acyl carrier protein malonyl acyl carrier protein C acyltransferase decarboxylating (EC 2.3.1.179, 2.3.1.180, 2.3.1.41), encoded by ((42197.4.peg.1317 or 42197.4.peg.5042) and (42197.4.peg.3237 or 42197.4.peg.1319 or 42197.4.peg.3239)) or 42197.4.peg.6113.
- NADP + (R)-3-Hydroxyoctanoyl-[acyl-carrier protein] <=> H+ + NADPH + 3-oxooctanoyl-acp in the cytosol. (3R)-3-Hydroxyoctanoyl-[acyl-carrier-protein]:NADP+ oxidoreductase (EC 1.1.1.100, 2.3.1.85, 2.3.1.86), encoded by 42197.4.peg.7132 or 42197.4.peg.5937 or 42197.4.peg.3310 or 42197.4.peg.2020 or 42197.4.peg.2504 or 42197.4.peg.5224 or 42197.4.peg.4062 or 42197.4.peg.4739 or 42197.4.peg.402 or 42197.4.peg.3099 or 42197.4.peg.2477 or 42197.4.peg.7112 or 42197.4.peg.4757 or 42197.4.peg.4516 or 42197.4.peg.3013 or 42197.4.peg.4760 or 42197.4.peg.2472 or 42197.4.peg.4073 or 42197.4.peg.354 or 42197.4.peg.1608 or 42197.4.peg.5314 or 42197.4.peg.5306 or 42197.4.peg.1610 or 42197.4.peg.839 or 42197.4.peg.7076 or 42197.4.peg.2691 or 42197.4.peg.5037.
- Malonyl-acyl-carrierprotein- + 4-methyl-pentanoyl-ACP => CO2 + ACP + 6-methyl-3-oxo-heptanoyl-ACP in the cytosol. 4-methyl-pentanoyl-ACP:malonyl-[acyl-carrier-protein] C-acyltransferase (decarboxylating) (EC 2.3.1.0), encoded by (42197.4.peg.3237 or 42197.4.peg.1319 or 42197.4.peg.3239) and (42197.4.peg.1317 or 42197.4.peg.5042).
- H+ + NADPH + 6-methyl-3-oxo-heptanoyl-ACP <=> NADP + 6-methyl-3-hydroxy-heptanoyl-ACP in the cytosol. 6-methyl-3-oxo-heptanoyl-ACP:NADP+ oxidoreductase (EC 1.1.1.0), encoded by 42197.4.peg.3099 or 42197.4.peg.402 or 42197.4.peg.4757 or 42197.4.peg.7112 or 42197.4.peg.2477 or 42197.4.peg.4516 or 42197.4.peg.4062 or 42197.4.peg.4739 or 42197.4.peg.5224 or 42197.4.peg.2020 or 42197.4.peg.3310 or 42197.4.peg.2504 or 42197.4.peg.7132 or 42197.4.peg.5937 or 42197.4.peg.5037 or 42197.4.peg.5306 or 42197.4.peg.5314 or 42197.4.peg.1610 or 42197.4.peg.7076 or 42197.4.peg.2691 or 42197.4.peg.839 or 42197.4.peg.1608 or 42197.4.peg.354 or 42197.4.peg.2472 or 42197.4.peg.4073 or 42197.4.peg.3013 or 42197.4.peg.4760.
- Malonyl-acyl-carrierprotein- + 6-methyl-heptanoyl-ACP => CO2 + ACP + 8-methyl-3-oxo-nonanoyl-ACP in the cytosol. 6-methyl-heptanoyl-ACP:malonyl-[acyl-carrier-protein] C-acyltransferase (decarboxylating) (EC 2.3.1.0), encoded by (42197.4.peg.3239 or 42197.4.peg.3237 or 42197.4.peg.1319) and (42197.4.peg.5042 or 42197.4.peg.1317).
- H+ + NADPH + 8-methyl-3-oxo-nonanoyl-ACP <=> NADP + 8-methyl-3-hydroxy-nonanoyl-ACP in the cytosol. 8-methyl-3-oxo-nonanoyl-ACP:NADP+ oxidoreductase (EC 1.1.1.0), encoded by 42197.4.peg.7132 or 42197.4.peg.5937 or 42197.4.peg.2504 or 42197.4.peg.2020 or 42197.4.peg.3310 or 42197.4.peg.5224 or 42197.4.peg.4739 or 42197.4.peg.4062 or 42197.4.peg.402 or 42197.4.peg.3099 or 42197.4.peg.4516 or 42197.4.peg.7112 or 42197.4.peg.2477 or 42197.4.peg.4757 or 42197.4.peg.3013 or 42197.4.peg.4760 or 42197.4.peg.2472 or 42197.4.peg.4073 or 42197.4.peg.354 or 42197.4.peg.1608 or 42197.4.peg.5306 or 42197.4.peg.1610 or 42197.4.peg.5314 or 42197.4.peg.7076 or 42197.4.peg.839 or 42197.4.peg.2691 or 42197.4.peg.5037.

Subsystem: Fatty acid biosynthesis